Organism: Beta vulgaris subsp. vulgaris
Source: MapMan bin assignment (MapMan store resource 534)

Genes assigned to this bin (1):
- bv3_051660_jjuu

MapMan bin: RNA processing > organelle machinery > RNA modification > C-to-U RNA editing > RNA editing co-factor (WTG1)
Identifier: 16.6.2.2.5
Parent bin: RNA processing > organelle machinery > RNA modification > C-to-U RNA editing
